Type IVB secretion/DNA transfer system in Gemmatirosa kalamazoonensis KBS708

Genome GCF_000522985.1 (Other_Bacteria); 1 of 7 orthologous groups present.

- DotG, Type IVB secretion/DNA transfer system protein DotG/IcmE, contains pentapeptide repeats (COG1357): J421_RS09370 (WP_025410920.1, 262 aa), J421_RS17205 (WP_025412417.1, 260 aa)
Not found in this genome: DotC (COG6034), DotD (COG6035), DotE (COG6036), DotF (COG6037), DotH (COG6038), DotN (COG6039)
